# Ribosome biogenesis in eukaryotes - Echinococcus granulosus (hydatid tapeworm)
KEGG pathway egl03008
Organism: Echinococcus granulosus (hydatid tapeworm) (Eukaryotes > Animals > other Protostomes > Flatworms)
The steps and any description are KEGG's general ones. This genome's genes are matched to them by orthology.
Only part of this genome's gene assignments is listed here.
Class: Genetic Information Processing > Translation

Genes:
EGR_04797: Casein kinase II subunit alpha [K03097; EC 2.7.11.1]
EGR_06820: Casein kinase II subunit beta [K03115]
EGR_00768: Ribonuclease P/MRP protein subunit POP5 [K03537; EC 3.1.26.5]
EGR_08036: Ribonuclease P protein subunit p29 [K03538; EC 3.1.26.5]
EGR_00018: ribonuclease p-related protein [K03539; EC 3.1.26.5]
EGR_03488: Ribonuclease 3 [K03685; EC 3.1.26.3]
EGR_06410: nucleolar GTP-binding protein [K06943]
EGR_02261: Serine/threonine-protein kinase [K07178; EC 2.7.11.1]
EGR_00617: Serine/threonine-protein kinase rio2 [K07179; EC 2.7.11.1]
EGR_07296: 60S ribosomal export protein NMD3 [K07562]
EGR_04178: GTP-binding nuclear protein Ran [K07936]
EGR_02021: RNA 3'-terminal phosphate cyclase-like protein [K11108]
EGR_06248: H/ACA ribonucleoprotein complex subunit 1 [K11128]
EGR_07532: H/ACA ribonucleoprotein complex subunit 2 [K11129]
EGR_07252: H/ACA ribonucleoprotein complex subunit 3 [K11130]
EGR_05800: H/ACA ribonucleoprotein complex subunit 4 [K11131; EC 5.4.99.-]
EGR_07537: RNA-binding protein NOB1 [K11883]
EGR_04877: nuclear RNA export factor [K14284]
EGR_05229: Exportin-1 [K14290]
EGR_01735: N-acetyltransferase 10 [K14521; EC 2.3.1.-]
EGR_00829: ribosome assembly protein 1 [K14536; EC 3.6.5.-]
EGR_10754: nuclear GTP-binding protein [K14537]
EGR_08668: Large subunit GTPase [K14539; EC 3.6.1.-]
EGR_01661: U3 small nucleolar RNA-associated protein 22 [K14544]
EGR_06653: U3 small nucleolar RNA-associated protein 4 [K14548]
EGR_07394: U3 small nucleolar RNA-associated protein 15 [K14549]
EGR_00880: U3 small nucleolar RNA-associated protein 10 [K14550]
EGR_00649: NET1-associated nuclear protein 1 (U3 small nucleolar RNA-associated protein 17) [K14552]
EGR_01450: U3 small nucleolar RNA-associated protein 18 [K14553]
EGR_05705: U3 small nucleolar RNA-associated protein 21 [K14554]
EGR_03467: U3 small nucleolar RNA-associated protein 13 [K14555]
EGR_08465: U3 small nucleolar RNA-associated protein 12 [K14556]
EGR_00644: U3 small nucleolar RNA-associated protein 6 [K14557]
EGR_00636: periodic tryptophan protein 2 [K14558]
EGR_09981: U3 small nucleolar ribonucleoprotein protein IMP4 [K14561]
EGR_00541: nucleolar protein 58 [K14565]
EGR_01850: U3 small nucleolar RNA-associated protein 24 [K14566]
EGR_03420: U3 small nucleolar RNA-associated protein 14 [K14567]
EGR_09960: putative ribosome biogenesis protein NEP1 [K14568; EC 2.1.1.260]
EGR_02071: ribosome biogenesis protein BMS1 [K14569]
EGR_05590: RNA exonuclease [K14570; EC 3.1.-.-]
EGR_08860: ribosome biogenesis ATPase [K14571]
EGR_00629: midasin [K14572]
EGR_00272: ribosome maturation protein SDO1 [K14574]
EGR_06110: ATPase family gene 2 protein homolog A [K14575]
EGR_01577: Adenylate kinase isoenzyme 6 [K18532; EC 2.7.4.3]
